One subsystem of AGORA2 Anaerotruncus colihominis ERR2221105, a genome-scale metabolic model of Anaerotruncus colihominis ERR2221105, version 2.01: 18 reactions and 17 genes.

- 2 isobutyryl-CoA(4-) + O2 -> 2 2-Methylprop-2-enoyl-CoA + 2 H2O in the cytosol. acyl-CoA dehydrogenase (Isobutiryl-CoA) (EC 1.3.8.1), encoded by ERR2221105.contigs.RAST.CDS.2877 or ERR2221105.contigs.RAST.CDS.2363.
- 3-hydroxy-2-methylpropanoate + NAD+ -> 2-methyl-3-oxopropanoate + H+ + NADH in the cytosol. 3 hydroxyisobutyrate dehydrogenase (EC 1.1.1.31), encoded by ERR2221105.contigs.RAST.CDS.3032 or ERR2221105.contigs.RAST.CDS.2364.
- 2-Oxoglutarate + L-isoleucine <-> 3-methyl-2-oxopentanoate + L-glutamate in the cytosol. Isoleucine Transaminase (EC 2.6.1.42), encoded by ERR2221105.contigs.RAST.CDS.1656.
- 3-methyl-2-oxopentanoate + CoA + NAD+ -> 2-methylbutanoyl-CoA(4-) + CO2 + NADH in the cytosol. 2-oxoisovalerate dehydrogenase (acylating; 3-methyl-2-oxopentanoate) (EC 1.2.1.25), no gene assigned.
- 2 2-methylbutanoyl-CoA(4-) + O2 -> 2 2-methylcrotonoyl-CoA(4-) + 2 H2O in the cytosol. (S)-2-methylbutanoyl-CoA:oxygen 2,3-oxidoreductase (EC 1.3.8.1), encoded by ERR2221105.contigs.RAST.CDS.2363 or ERR2221105.contigs.RAST.CDS.2877.
- 2-Oxoglutarate + L-leucine <-> 4-methyl-2-oxopentanoate + L-glutamate in the cytosol. Leucine Transaminase (EC 2.6.1.42, 2.6.1.6, 2.6.1.67), encoded by ERR2221105.contigs.RAST.CDS.1656.
- 4-methyl-2-oxopentanoate + CoA + NAD+ <-> CO2 + Isovaleryl-CoA + NADH in the cytosol. 2-oxoisovalerate dehydrogenase (acylating; 4-methyl-2-oxopentaoate) (EC 1.2.1.25), no gene assigned.
- 2-Oxoglutarate + L-valine <-> 3-methyl-2-oxobutanoate + L-glutamate in the cytosol. Valine Transaminase (EC 2.6.1.42, 2.6.1.6), encoded by ERR2221105.contigs.RAST.CDS.1656.
- 3-Carboxy-3-hydroxy-4-methylpentanoate + CoA + H+ <-> 3-methyl-2-oxobutanoate + Acetyl-CoA + H2O in the cytosol. 3-methyl-2-oxobutanoate synthase (EC 2.3.3.13, 4.1.3.12), encoded by ERR2221105.contigs.RAST.CDS.3195 or ERR2221105.contigs.RAST.CDS.2958 or ERR2221105.contigs.RAST.CDS.3945.
- 3-Carboxy-2-hydroxy-4-methylpentanoate + NAD+ <-> 3-Carboxy-4-methyl-2-oxopentanoate + H+ + NADH in the cytosol. 3-isopropylmalate dehydrogenase (EC 1.1.1.85), encoded by ERR2221105.contigs.RAST.CDS.1080 or ERR2221105.contigs.RAST.CDS.2979.
- 3-Carboxy-2-hydroxy-4-methylpentanoate <-> 2-Isopropylmaleate + H2O in the cytosol. 3-isopropylmalate dehydratase (EC 4.2.1.33), encoded by (ERR2221105.contigs.RAST.CDS.3037 or ERR2221105.contigs.RAST.CDS.3193) or (ERR2221105.contigs.RAST.CDS.3036 or ERR2221105.contigs.RAST.CDS.3194) or ((ERR2221105.contigs.RAST.CDS.3036 or ERR2221105.contigs.RAST.CDS.3194) and (ERR2221105.contigs.RAST.CDS.3193 or ERR2221105.contigs.RAST.CDS.3037)).
- 2-Isopropylmaleate + H2O <-> 3-Carboxy-3-hydroxy-4-methylpentanoate in the cytosol. 2-isopropylmalate hydratase (EC 4.2.1.33), encoded by (ERR2221105.contigs.RAST.CDS.3037 or ERR2221105.contigs.RAST.CDS.3193) or (ERR2221105.contigs.RAST.CDS.3194 or ERR2221105.contigs.RAST.CDS.3036) or ((ERR2221105.contigs.RAST.CDS.3036 or ERR2221105.contigs.RAST.CDS.3194) and (ERR2221105.contigs.RAST.CDS.3037 or ERR2221105.contigs.RAST.CDS.3193)).
- 2-methylacetoacetyl-CoA(4-) + CoA -> Acetyl-CoA + Propanoyl-CoA in the cytosol. 2-Methylacetyl-CoA thiolase (EC 2.3.1.16), encoded by ERR2221105.contigs.RAST.CDS.2366.
- 2-Oxobutanoate + Hydroxy ethyl Thiamin diphosphate <-> (S)-2-Aceto-2-hydroxybutanoate + Thiamine diphosphate in the cytosol. (S)-2-Aceto-2-hydroxybutanoate pyruvate-lyase (carboxylating) (EC 2.2.1.6), encoded by ERR2221105.contigs.RAST.CDS.3163 and ERR2221105.contigs.RAST.CDS.3162.
- (S)-2-Aceto-2-hydroxybutanoate + H+ + NADPH <-> (R)-2,3-Dihydroxy-3-methylpentanoate + NADP+ in the cytosol. ketol-acid reductoisomerase (2-Acetolactate) (EC 1.1.1.86), no gene assigned.
- (R)-2,3-Dihydroxy-3-methylpentanoate -> 3-methyl-2-oxopentanoate + H2O in the cytosol. Dihydroxy-acid dehydratase (2,3-dihydroxy-3-methylpentanoate) (EC 4.2.1.9), no gene assigned.
- H+ + Pyruvate + Thiamine diphosphate -> CO2 + Hydroxy ethyl Thiamin diphosphate in the cytosol. pyruvatethiamin diphosphate acetaldehydetransferase (EC 2.2.1.6), encoded by ERR2221105.contigs.RAST.CDS.3162 and ERR2221105.contigs.RAST.CDS.3163.
- (S)-2-Acetolactate + Thiamine diphosphate <-> Hydroxy ethyl Thiamin diphosphate + Pyruvate in the cytosol. 2-Acetolactate pyruvate-lyase (carboxylating) (EC 2.2.1.6), encoded by ERR2221105.contigs.RAST.CDS.3162 and ERR2221105.contigs.RAST.CDS.3163.

Genes: ERR2221105.contigs.RAST.CDS.3195, ERR2221105.contigs.RAST.CDS.2958, ERR2221105.contigs.RAST.CDS.3945, ERR2221105.contigs.RAST.CDS.3163, ERR2221105.contigs.RAST.CDS.3162, ERR2221105.contigs.RAST.CDS.2363, ERR2221105.contigs.RAST.CDS.2877, ERR2221105.contigs.RAST.CDS.3032, ERR2221105.contigs.RAST.CDS.2364, ERR2221105.contigs.RAST.CDS.1656, ERR2221105.contigs.RAST.CDS.1080, ERR2221105.contigs.RAST.CDS.2979, ERR2221105.contigs.RAST.CDS.3037, ERR2221105.contigs.RAST.CDS.3193, ERR2221105.contigs.RAST.CDS.3036, ERR2221105.contigs.RAST.CDS.3194, ERR2221105.contigs.RAST.CDS.2366

Subsystem: Valine, leucine, and isoleucine metabolism